Pathway: Base excision repair - Anoxybacillus gonensis
KEGG pathway agn03410
Organism: Anoxybacillus gonensis (Prokaryotes > Bacteria > Bacilli > Anoxybacillus)
Genes are placed on KEGG's reference pathway by orthology. The organism may not use every step.
Only part of this genome's gene assignments is listed here.
Class: Genetic Information Processing > Replication and repair

Base excision repair (BER) is the predominant DNA damage repair pathway for the processing of small base lesions, derived from oxidation and alkylation damages. BER is normally defined as DNA repair initiated by lesion-specific DNA glycosylases and completed by either of the two sub-pathways: short-patch BER where only one nucleotide is replaced and long-patch BER where 2-13 nucleotides are replaced. Each sub-pathway of BER relies on the formation of protein complexes that assemble at the site of the DNA lesion and facilitate repair in a coordinated fashion. This process of complex formation appears to provide an increase in specificity and efficiency to the BER pathway, thereby facilitating the maintenance of genome integrity by preventing the accumulation of highly toxic repair intermediates.

## Genes
* AFK25_10240: endonuclease IV [K01151; EC 3.1.21.2]
* AFK25_01815: DNA-3-methyladenine glycosylase [K01247; EC 3.2.2.21]
* ligA (AFK25_01375): NAD-dependent DNA ligase LigA [K01972; EC 6.5.1.2]
* AFK25_11585: DNA polymerase I [K02335; EC 2.7.7.7]
* AFK25_01910: DNA glycosylase [K03575; EC 3.2.2.31]
* AFK25_14165: uracil-DNA glycosylase [K03648; EC 3.2.2.27]
* AFK25_11580: 5-hydroxymethyluracil DNA glycosylase [K10563; EC 3.2.2.23, 4.2.99.18]
* AFK25_08715: endonuclease III [K10773; EC 3.2.2.-, 4.2.99.18]
